MapMan bin: Protein biosynthesis > ribosome biogenesis > large ribosomal subunit (LSU) > LSU processome > 60S ribosomal subunit cytoplasmic maturation > maturation factor (Sdo1)
Species: Marchantia polymorpha
Database: MapMan bin assignment (PLAZA 5.0)
Identifier: 17.1.2.2.3.5
Parent bin: Protein biosynthesis > ribosome biogenesis > large ribosomal subunit (LSU) > LSU processome > 60S ribosomal subunit cytoplasmic maturation

Genes assigned to this bin (1):
- Mapoly0003s0227
